A6IAY9
Organism: Rattus norvegicus (translated from human by orthology)
Evidence: text mining, prediction, high-throughput screens or automatic expansion of pathway diagrams; not curated as such by hand
Identifier: A6IAY9

Text-mined or predicted regulation:
1. Transcription factors without a cited paper, each regulates transcription of A6IAY9: A6JL60, Taf1, Tbp [ENCODE-proximal]; E2f4, Ets1, Foxa1 [PAZAR, DoRothEA confidence D]